Pathway: Valine, leucine and isoleucine biosynthesis - Acidiphilium cryptum
KEGG pathway acr00290
Organism: Acidiphilium cryptum (Prokaryotes > Bacteria > Alphaproteobacteria > Acidiphilium)
Derived from the reference map by orthology, which does not show that the pathway is active here.
Class: Metabolism > Amino acid metabolism

Valine/isoleucine biosynthesis, pyruvate => valine / 2-oxobutanoate => isoleucine (module M00019, complete in this genome)
Step 1: Pyruvate => (S)-2-Acetolactate. (S)-2-Acetolactate + CO2 <=> 2 Pyruvate (R00226, EC 2.2.1.6). Catalysed by acetolactate synthase I/II/III large subunit: Acry_2860, Acry_2833; acetolactate synthase I/III small subunit: Acry_2832.
Step 2: (S)-2-Acetolactate <=> 3-Hydroxy-3-methyl-2-oxobutanoic acid (R05071, EC 1.1.1.86). Catalysed by ketol-acid reductoisomerase: Acry_2559.
Step 3: 3-Hydroxy-3-methyl-2-oxobutanoic acid <=> (R)-2,3-Dihydroxy-3-methylbutanoate. (R)-2,3-Dihydroxy-3-methylbutanoate + NADP+ <=> 3-Hydroxy-3-methyl-2-oxobutanoic acid + NADPH + H+ (R04440, EC 1.1.1.86). Catalysed by ketol-acid reductoisomerase: Acry_2559.
  Alternative to steps 2-3: (S)-2-Acetolactate => (R)-2,3-Dihydroxy-3-methylbutanoate. (R)-2,3-Dihydroxy-3-methylbutanoate + NADP+ <=> (S)-2-Acetolactate + NADPH + H+ (R04439, EC 1.1.1.86). Catalysed by ketol-acid reductoisomerase: Acry_2559.
Step 4: (R)-2,3-Dihydroxy-3-methylbutanoate => 3-Methyl-2-oxobutanoic acid. (R)-2,3-Dihydroxy-3-methylbutanoate <=> 3-Methyl-2-oxobutanoic acid + H2O (R04441, EC 4.2.1.9). Catalysed by dihydroxy-acid dehydratase: Acry_1046.
Step 5: 3-Methyl-2-oxobutanoic acid => L-Valine. L-Valine + 2-Oxoglutarate <=> 3-Methyl-2-oxobutanoic acid + L-Glutamate (R01214, EC 2.6.1.42). Catalysed by branched-chain amino acid aminotransferase: Acry_0850.
Step 6: New starting compound: 2-Oxobutanoate => (S)-2-Aceto-2-hydroxybutanoate. Pyruvate + 2-Oxobutanoate <=> (S)-2-Aceto-2-hydroxybutanoate + CO2 (R08648, EC 2.2.1.6). Catalysed by acetolactate synthase I/II/III large subunit: Acry_2860, Acry_2833; acetolactate synthase I/III small subunit: Acry_2832.
Step 7: (S)-2-Aceto-2-hydroxybutanoate <=> (R)-3-Hydroxy-3-methyl-2-oxopentanoate (R05069, EC 1.1.1.86). Catalysed by ketol-acid reductoisomerase: Acry_2559.
Step 8: (R)-3-Hydroxy-3-methyl-2-oxopentanoate <=> (R)-2,3-Dihydroxy-3-methylpentanoate. (R)-2,3-Dihydroxy-3-methylpentanoate + NADP+ <=> (R)-3-Hydroxy-3-methyl-2-oxopentanoate + NADPH + H+ (R05068, EC 1.1.1.86). Catalysed by ketol-acid reductoisomerase: Acry_2559.
Step 9: (R)-2,3-Dihydroxy-3-methylpentanoate => (S)-3-Methyl-2-oxopentanoic acid. (R)-2,3-Dihydroxy-3-methylpentanoate <=> (S)-3-Methyl-2-oxopentanoic acid + H2O (R05070, EC 4.2.1.9). Catalysed by dihydroxy-acid dehydratase: Acry_1046.
Step 10: (S)-3-Methyl-2-oxopentanoic acid => L-Isoleucine. L-Isoleucine + 2-Oxoglutarate <=> (S)-3-Methyl-2-oxopentanoic acid + L-Glutamate (R02199, EC 2.6.1.42). Catalysed by branched-chain amino acid aminotransferase: Acry_0850.

Leucine biosynthesis, 2-oxoisovalerate => 2-oxoisocaproate (module M00432, complete in this genome)
Step 1: 3-Methyl-2-oxobutanoic acid + Acetyl-CoA => alpha-Isopropylmalate. alpha-Isopropylmalate + CoA <=> Acetyl-CoA + 3-Methyl-2-oxobutanoic acid + H2O (R01213, EC 2.3.3.13). Catalysed by 2-isopropylmalate synthase: Acry_0534.
Step 2: alpha-Isopropylmalate <=> (2R,3S)-3-Isopropylmalate. alpha-Isopropylmalate <=> 2-Isopropylmaleate + H2O (R03968, EC 4.2.1.33). Catalysed by 3-isopropylmalate/(R)-2-methylmalate dehydratase large subunit: Acry_2149; 3-isopropylmalate/(R)-2-methylmalate dehydratase small subunit: Acry_2148. Then: (2R,3S)-3-Isopropylmalate <=> 2-Isopropylmaleate + H2O (R04001, EC 4.2.1.33). Catalysed by 3-isopropylmalate/(R)-2-methylmalate dehydratase large subunit: Acry_2149; 3-isopropylmalate/(R)-2-methylmalate dehydratase small subunit: Acry_2148.
Step 3: (2R,3S)-3-Isopropylmalate => 4-Methyl-2-oxopentanoate. (2R,3S)-3-Isopropylmalate + NAD+ <=> (2S)-2-Isopropyl-3-oxosuccinate + NADH + H+ (R04426, EC 1.1.1.85). Catalysed by 3-isopropylmalate dehydrogenase: Acry_2147, Acry_1270. Then: 4-Methyl-2-oxopentanoate + CO2 <=> (2S)-2-Isopropyl-3-oxosuccinate (R01652). Non-enzymatic.

Isoleucine biosynthesis, pyruvate => 2-oxobutanoate (module M00535, partly present)
Step 1: Pyruvate => (R)-2-Methylmalate. Reaction R07399. No gene is listed for this step.
Step 2: (R)-2-Methylmalate => 2-Methylmaleate. (R)-2-Methylmalate <=> 2-Methylmaleate + H2O (R03896, EC 4.2.1.35). Catalysed by 3-isopropylmalate/(R)-2-methylmalate dehydratase large subunit: Acry_2149; 3-isopropylmalate/(R)-2-methylmalate dehydratase small subunit: Acry_2148.
Step 3: 2-Methylmaleate => D-erythro-3-Methylmalate. 2-Methylmaleate + H2O <=> D-erythro-3-Methylmalate (R03898, EC 4.2.1.35). Catalysed by 3-isopropylmalate/(R)-2-methylmalate dehydratase large subunit: Acry_2149; 3-isopropylmalate/(R)-2-methylmalate dehydratase small subunit: Acry_2148.
Step 4: D-erythro-3-Methylmalate => 2-Oxobutanoate. 2-Oxobutanoate + CO2 + NADH + H+ <=> D-erythro-3-Methylmalate + NAD+ (R00994, EC 1.1.1.85). Catalysed by 3-isopropylmalate dehydrogenase: Acry_2147, Acry_1270.

Further reactions
  L-Threonine => 2-Oxobutanoate. L-Threonine <=> 2-Oxobutanoate + Ammonia (R00996, EC 4.3.1.19). Catalysed by threonine dehydratase: Acry_2234, Acry_1902, Acry_0909.
  L-Leucine <=> 4-Methyl-2-oxopentanoate. L-Leucine + 2-Oxoglutarate <=> 4-Methyl-2-oxopentanoate + L-Glutamate (R01090, EC 2.6.1.42). Catalysed by branched-chain amino acid aminotransferase: Acry_0850.

Modules complete in this genome
  Valine/isoleucine biosynthesis, pyruvate => valine / 2-oxobutanoate => isoleucine (M00019)
  Isoleucine biosynthesis, threonine => 2-oxobutanoate => isoleucine (M00570)
  Leucine biosynthesis, 2-oxoisovalerate => 2-oxoisocaproate (M00432)
